Organism: Devosia soli. Proteins placed by automatic annotation (unreviewed entries).

Sub-pathway: L-homoserine from L-aspartate
Step 1 of 3: aspartate kinase (EC 2.7.2.4). Genes: GGR20_003176 (A0A7W6NDA2)
  L-aspartate + ATP = 4-phospho-L-aspartate + ADP [RHEA:23776]
Step 2 of 3: aspartate-semialdehyde dehydrogenase (EC 1.2.1.11). Genes: asd (GGR20_002113, A0A7W6IMT1)
  L-aspartate 4-semialdehyde + phosphate + NADP(+) = 4-phospho-L-aspartate + NADPH + H(+) [RHEA:24284]

Sub-pathway: O-succinyl-L-homoserine from L-homoserine
Step 1 of 1: homoserine O-succinyltransferase (EC 2.3.1.46). Genes: metAS (GGR20_001154, A0A7W6IL00)
  L-homoserine + succinyl-CoA = O-succinyl-L-homoserine + CoA [RHEA:22008]

Sub-pathway: L-homocysteine from O-succinyl-L-homoserine
Step 1 of 1. Genes: metZ (GGR20_003487, A0A7W6IQB1)
  O-succinyl-L-homoserine + hydrogen sulfide = L-homocysteine + succinate [RHEA:27826]

Sub-pathway: L-methionine from L-homocysteine (MetH route)
Step 1 of 1: methionine synthase (EC 2.1.1.13). Genes: GGR20_000180 (A0A7W6NA63)
  (6S)-5-methyl-5,6,7,8-tetrahydrofolate + L-homocysteine = (6S)-5,6,7,8-tetrahydrofolate + L-methionine [RHEA:11172]

Not placed at a step:
Other members. Genes: GGR20_000368 (A0A7W6IJM0)

Pathway: L-methionine biosynthesis via de novo pathway (amino-acid biosynthesis) in Devosia soli.
